IAA biosynthesis VI (via indole-3-acetamide)

Organism: Ipomoea triloba
Source: Plant Reactome R-ITR-1119388; GO: obsolete indoleacetic acid biosynthetic process via tryptophan (GO:0009848)

Inferred computationally, by protein orthology, from the curated rice pathway; names of forms and residue numbers follow that pathway's proteins.

Part of: Hormone signaling, transport, and metabolism

Steps:

Step 1. indole acetamide hydrolase/amidase
Equation: indole-3-acetamide + H2O => IAA + NH3
Compartment: cytosol
Catalysed by: LOC116006807, amidase activity (EC 3.5.1.4)
Where:
  IAA = indole-3-acetic acid

Genes (1): LOC116006807